Organism: Physcomitrium patens
Source: MapMan bin assignment (PLAZA 5.0)

Lipid exporter (2):
LOC112280717, LOC112292470

MapMan bin: Cell wall organisation > cutin and suberin > export
Identifier: 21.9.4
Parent bin: Cell wall organisation > cutin and suberin
Child terms with annotated genes: Cell wall organisation > cutin and suberin > export > suberin/cutin lipid exporter (DSO) (2)
